Quinolate metabolism in Colius striatus

Class: Secondary metabolite metabolism. Proteins placed by automatic annotation (unreviewed entries).

Member: aminocarboxymuconate-semialdehyde decarboxylase (EC 4.1.1.45). Genes: N325_06458 (A0A091K5R4)
  (2Z,4Z)-2-amino-3-carboxymuconate 6-semialdehyde + H(+) = 2-aminomuconate 6-semialdehyde + CO2 [RHEA:16557]
